Photosynthesis > calvin cycle > triosephosphate isomerase
Oryza sativa Japonica Group, MapMan bin assignment (MapMan store resource 541)

Identifier: 1.2.4
Parent bin: Photosynthesis > calvin cycle

Genes assigned to this bin (1):
- LOC4347691 (triosephosphate isomerase, chloroplastic)
